Pathway: Integrin signaling - Parasteatoda tepidariorum (common house spider)
KEGG pathway ptep04518
Organism: Parasteatoda tepidariorum (common house spider) (Eukaryotes > Animals > other Arthropods > Chelicerates)
Genes are placed on KEGG's reference pathway by orthology. The organism may not use every step.

Interactions and regulation (reference wiring, genes placed by orthology):
* Key: -> activation, -| inhibition, => induced expression, =| repressed expression, --- binding, -+- dissociation, ..> indirect effect, -/- lost interaction, ... state change.
* LanA group (LanA, LanB1, 107442050 [LAMA1_2], 107449945 [LAMC1]) -> mys/107451743 [ITGB1]
* 107442626 [COL2A] group (107442626 [COL2A], 107455416 [COL2A], 107441188 [COL4A], 107442286 [COL4A], 107442289 [COL4A], 107440641 [COL9A], 107445377 [COL9A]) -> mys/107451743 [ITGB1]
* LanA group -> mys/107451743 [ITGB1]
* 107442626 [COL2A] group -> mys/107451743 [ITGB1]
* LanA group -> mys/107451743 [ITGB1]
* 107453741 [RELN] -> mys/107451743 [ITGB1]
* 107441319 [THBS2S]/107456330 [THBS2S] -> mys/107451743 [ITGB1]
* LanA group -> mys/107451743 [ITGB1]
* 107441319 [THBS2S]/107456330 [THBS2S] -> mys/107451743 [ITGB1]
* 107442626 [COL2A] group -> mys/107451743 [ITGB1]
* 107442626 [COL2A] group -> mys/107451743 [ITGB1]
* LanA group -> mys/107451743 [ITGB1]
* 107441319 [THBS2S]/107456330 [THBS2S] -> mys/107451743 [ITGB1]
* 107448897 [FREM1_2]/122271235 [FREM1_2] -> the complex of 107444850 [ITGA8] + mys/107451743 [ITGB1]
* LanB1 group (LanA, LanB1, 107442626 [COL2A], 107455416 [COL2A], 107441188 [COL4A], 107442286 [COL4A], 107442289 [COL4A], 107440641 [COL9A], 107445377 [COL9A], 107441319 [THBS2S], 107456330 [THBS2S], 107448897 [FREM1_2], 122271235 [FREM1_2], 107442050 [LAMA1_2], 107449945 [LAMC1], 107453741 [RELN]) -> the complex of mys/107451743 [ITGB1] + 107439183 [ITGA9]/107444850 [ITGA8]
* the complex of mys/107451743 [ITGB1] + 107439183 [ITGA9]/107444850 [ITGA8] -> jbug/107438849 [FLNA]; rhea; Vinc; Pax; Actn; 107457409 [FERMT2]; the complex of parvin + stck + Ilk; Fak; Src64B/107439522 [SRC]
* Pax -> 107443493 [ACTB_G1] group (107443493 [ACTB_G1], 107448504 [ACTB_G1], 107454166 [ACTB_G1], 110281905 [ACTB_G1])
* Vinc -> 107443493 [ACTB_G1] group
* rhea -> 107443493 [ACTB_G1] group
* jbug/107438849 [FLNA] -> 107443493 [ACTB_G1] group
* the complex of parvin + stck + Ilk -> 107443493 [ACTB_G1] group
* Actn -> 107443493 [ACTB_G1] group
* Src64B/107439522 [SRC] -> Pi3K92E group (Pi3K92E, 107439742 [PIK3R1_2_3], 107441029 [PIK3R1_2_3], 107437416 [PIK3CA_B_D])
* Pi3K92E group -> Akt (indirect effect)
* Akt -> mTor (phosphorylation)
* Fak -> Pi3K92E group
* Ilk -| sgg/107441379 [GSK3B] (phosphorylation)
* Ilk -> Akt (phosphorylation)
* sgg/107441379 [GSK3B] -| arm (phosphorylation)
* arm -> 107457517 [CCND2]/107448152 [CCND3] (indirect effect)
* Mtl group (Mtl, 107443717 [RAC1], 107445277 [RAC1], 107457287 [RAC1]) -> 107443493 [ACTB_G1] group (indirect effect)
* Cdc42 -> 107443493 [ACTB_G1] group (indirect effect)
* Egfr/107438758 [EGFR]/107436100 [MET] --- 107450822 [NCK2]/107453056 [NCK2]/107457246 [NCK2]
* 107450822 [NCK2]/107453056 [NCK2]/107457246 [NCK2] --- stck

Genes:
* 107442626: collagen alpha-1(II) chain isoform X1 [K19719]
* 107455416: collagen alpha-1(II) chain isoform X1 [K19719]
* 107441188: collagen alpha-5(IV) chain isoform X1 [K06237]
* 107442286: collagen alpha-1(IV) chain [K06237]
* 107442289: collagen alpha-2(IV) chain isoform X1 [K06237]
* 107440641: collagen alpha-1(IX) chain [K08131]
* 107445377: collagen alpha-1(IX) chain isoform X1 [K08131]
* 107442050: laminin subunit alpha-1 isoform X1 [K05637]
* LanA (107448892): laminin subunit alpha isoform X1 [K06240]
* LanB1 (107439460): laminin subunit beta-1 isoform X1 [K05636]
* 107449945: laminin subunit gamma-1 [K05635]
* mys (107441003): integrin beta-PS [K05719]
* 107451743: integrin beta-PS [K05719]
* 107453741: reelin isoform X1 [K06249; EC 3.4.21.-]
* 107441319: cartilage oligomeric matrix protein-like [K04659]
* 107456330: cartilage oligomeric matrix protein [K04659]
* 107439183: integrin alpha-9 [K06585]
* 107448897: FRAS1-related extracellular matrix protein 1 isoform X1 [K23380]
* 122271235: extracellular matrix protein 3 [K23380]
* 107444850: integrin alpha-PS2 [K06584]
* 107438849: filamin-A [K04437]
* jbug (107457153): filamin-A [K04437]
* rhea (107441879): talin-2 isoform X1 [K06271]
* Pax (107448804): leupaxin isoform X1 [K05760]
* Vinc (107442096): vinculin isoform X1 [K05700]
* Actn (107438082): alpha-actinin isoform X2 [K05699]
* 107457409: unc-112-related protein [K17083]
* parvin (107452145): beta-parvin [K06275]
* Ilk (107453285): scaffold protein ILK [K06272; EC 2.7.11.1]
* stck (107439697): LIM and senescent cell antigen-like-containing domain protein 1 isoform X1 [K23354]
* 107443493: actin, clone 403 [K05692]
* 107448504: actin-2-like [K05692]
* 107454166: actin, clone 403 [K05692]
* 110281905: LOW QUALITY PROTEIN: actin, clone 403 [K05692]
* 107443717: ras-related C3 botulinum toxin substrate 1 [K04392]
* 107445277: rho-related protein racB [K04392]
* Mtl (107454494): ras-related C3 botulinum toxin substrate 1 [K04392]
* 107457287: ras-related protein ced-10 isoform X1 [K04392]
* Cdc42 (107437746): cdc42 homolog [K04393]
* 107441379: glycogen synthase kinase-3 beta [K03083; EC 2.7.11.26]
* sgg (107443254): glycogen synthase kinase-3 beta [K03083; EC 2.7.11.26]
* arm (107445067): armadillo segment polarity protein-like [K02105]
* 107457517: G1/S-specific cyclin-D2 [K10151]
* 107448152: G1/S-specific cyclin-D3 [K10152]
* Akt (107451835): RAC serine/threonine-protein kinase [K04456; EC 2.7.11.1]
* mTor (107439010): serine/threonine-protein kinase mTOR [K07203; EC 2.7.11.1]
* Fak (107447538): focal adhesion kinase 1 [K05725; EC 2.7.10.2]
* Src64B (107439521): tyrosine-protein kinase Fyn isoform X1 [K05704; EC 2.7.10.2]
* 107439522: tyrosine-protein kinase Src64B [K05704; EC 2.7.10.2]
* 107437416: phosphatidylinositol 4,5-bisphosphate 3-kinase catalytic subunit alpha isoform [K00922; EC 2.7.1.153]
* Pi3K92E (107454170): phosphatidylinositol 4,5-bisphosphate 3-kinase catalytic subunit delta isoform [K00922; EC 2.7.1.153]
* 107439742: phosphatidylinositol 3-kinase regulatory subunit alpha [K02649]
* 107441029: phosphatidylinositol 3-kinase regulatory subunit alpha isoform X1 [K02649]
* 107438758: epidermal growth factor receptor [K04361; EC 2.7.10.1]
* Egfr (107446048): epidermal growth factor receptor isoform X1 [K04361; EC 2.7.10.1]
* 107436100: hepatocyte growth factor receptor [K05099; EC 2.7.10.1]
* 107450822: SH2/SH3 adapter protein dreadlocks isoform X1 [K19862]
* 107453056: SH2/SH3 adapter protein dreadlocks [K19862]
* 107457246: SH2/SH3 adapter protein dreadlocks [K19862]
